Organism: Bradyrhizobium erythrophlei. Proteins placed by automatic annotation (unreviewed entries).

Sub-pathway: glutathione from L-cysteine and L-glutamate
Step 2 of 2: glutathione synthase (EC 6.3.2.3). Genes: gshB (SAMN05444170_2816, A0A1M7TW51)
  gamma-L-glutamyl-L-cysteine + glycine + ATP = glutathione + ADP + phosphate + H(+) [RHEA:13557]

Pathway: glutathione biosynthesis (sulfur metabolism) in Bradyrhizobium erythrophlei.
